Organism: Lactuca sativa
Source: MapMan bin assignment (PLAZA 5.0)

Subgroup 1 (9):
Lsat_1_v5_gn_2_102741, Lsat_1_v5_gn_2_96600, Lsat_1_v5_gn_2_21620, Lsat_1_v5_gn_2_21541, Lsat_1_v5_gn_6_42601, Lsat_1_v5_gn_2_21801, Lsat_1_v5_gn_2_21600, Lsat_1_v5_gn_6_25040, Lsat_1_v5_gn_2_21580

Subgroup 2 (5):
Lsat_1_v5_gn_6_36881, Lsat_1_v5_gn_9_27001, Lsat_1_v5_gn_6_61521, Lsat_1_v5_gn_9_47581, Lsat_1_v5_gn_3_19161

MapMan bin: Cell wall organisation > hemicellulose > heteromannan > biosynthesis > mannan synthase activities
Identifier: 21.2.3.1.1
Parent bin: Cell wall organisation > hemicellulose > heteromannan > biosynthesis
Child terms with annotated genes: Cell wall organisation > hemicellulose > heteromannan > biosynthesis > mannan synthase activities > mannan synthase (CSLA) (9); Cell wall organisation > hemicellulose > heteromannan > biosynthesis > mannan synthase activities > mannan synthase (CSLD) (5)
